# C1QA
Organism: Equus caballus

Receptors in cell-cell communication lists:
- ADCY5: listed by ConnectomeDB2025; inferred from the human pair; PMID 32894219
- ADGRB1: listed by ConnectomeDB2025; inferred from the human pair; PMID 32894219
- CD44 (CD44 antigen): listed by ConnectomeDB2025; inferred from the human pair; PMID 32894219
- CD93: listed by ConnectomeDB2025; inferred from the human pair; PMID 9476117
- DDR1: listed by ConnectomeDB2025; inferred from the human pair; PMID 29559654
- GPR62: listed by ConnectomeDB2025; inferred from the human pair; PMID 32894219
- LAIR1: listed by ConnectomeDB2025; inferred from the human pair; PMID 28325905
- LOC102148327: listed by ConnectomeDB2025; inferred from the human pair; PMID 28325905
- LRP1: listed by ConnectomeDB2025; inferred from the human pair; PMID 11560994
- MET (Hepatocyte growth factor receptor): listed by ConnectomeDB2025; inferred from the human pair; PMID 32894219